AGORA2 Gemmiger formicilis ERR2221191: genome-scale metabolic model of Gemmiger formicilis ERR2221191 (version 2.01)
AGORA2 reconstructs the metabolism of human-associated microbes: drafts from KBase/ModelSEED refined with the DEMETER pipeline (Heinken et al. 2023, PMID 36658342).

The model has 1006 reactions, 943 metabolites and 660 genes. Metabolites by compartment: cytoplasm 834, extracellular 109.
Reactions are grouped by the subsystem they have in other AGORA2 strains.

Subsystems (reactions, genes):
- Glycerophospholipid metabolism: 157, 15
- Exchange/demand reaction: 119, 108
- Transport, extracellular: 116, 99
- Fatty acid synthesis: 99, 12
- Nucleotide interconversion: 36, 25
- Cell wall biosynthesis: 29, 20
- Glycolysis/gluconeogenesis: 27, 31
- Vitamin B12 metabolism: 26, 14
- Valine, leucine, and isoleucine metabolism: 23, 13
- Pyrimidine synthesis: 23, 21
- Peptide metabolism: 18, 2
- Pentose phosphate pathway: 18, 30
- Pyruvate metabolism: 14, 18
- Starch and sucrose metabolism: 14, 26
- Arginine and proline metabolism: 13, 14
- Ubiquinone and other terpenoid-quinone biosynthesis: 13, 0
- Aminosugar metabolism: 12, 20
- Methionine and cysteine metabolism: 12, 12
- Glycine, serine, alanine, and threonine metabolism: 12, 13
- Purine synthesis: 11, 9
- Histidine metabolism: 11, 12
- Terpenoid backbone biosynthesis: 11, 6
- Phenylalanine metabolism: 11, 13
- Fructose and mannose metabolism: 11, 18
- NAD metabolism: 11, 9
- Purine catabolism: 9, 8
- Folate metabolism: 9, 5
- Fatty acid oxidation: 8, 5
- CoA synthesis: 8, 7
- Thiamine metabolism: 8, 9
- Pentose and glucuronate interconversions: 8, 12
- Butanoate metabolism: 7, 4
- Vitamin B6 metabolism: 7, 5
- Alanine and aspartate metabolism: 7, 12
- Pyrimidine catabolism: 6, 4
- Citric acid cycle: 6, 5
- Glyoxylate and dicarboxylate metabolism: 6, 8
- Lysine metabolism: 5, 4
- Urea cycle: 5, 5
- Plant polysaccharide degradation: 5, 7
- Glutamate metabolism: 5, 9
- Propanoate metabolism: 4, 4
- Nucleotide salvage pathway: 4, 3
- Cholesterol metabolism: 4, 3
- Galactose metabolism: 4, 18
- Lipopolysaccharide biosynthesis: 4, 5
- Unassigned: 4, 6
- Beta-alanine metabolism: 3, 1
- Vitamin B2 metabolism: 3, 2
- Tyrosine metabolism: 3, 5
- Glutathione metabolism: 2, 2
- Respiration: 2, 11
- Nucleotide sugar metabolism: 2, 2
- Tryptophan metabolism: 1, 1
- Biotin metabolism: 1, 2
- Benzoate degradation: 1, 2
- Heme synthesis: 1, 1
- tRNA Charging: 1, 1
- Squalene and cholesterol synthesis: 1, 0
- Oxidative phosphorylation: 1, 1
- Selenoamino acid metabolism: 1, 1
- ROS detoxification: 1, 1
- Sulfur metabolism: 1, 4
- Reactions with no subsystem: 1, 0